Pathway: Two-component system - Rugositalea oryzae
KEGG pathway rhz02020
Organism: Rugositalea oryzae (Prokaryotes > Bacteria > Alphaproteobacteria > Rugositalea)
The steps and any description are KEGG's general ones. This genome's genes are matched to them by orthology.
Class: Environmental Information Processing > Signal transduction

Two-component signal transduction systems enable bacteria to sense, respond, and adapt to changes in their environment or in their intracellular state. Each two-component system consists of a sensor protein-histidine kinase (HK) and a response regulator (RR). In the prototypical two-component pathway, the sensor HK phosphorylates its own conserved His residue in response to a signal(s) in the environment. Subsequently, the phosphoryl group of HK is transferred onto a specific Asp residue on the RR. The activated RR can then effect changes in cellular physiology, often by regulating gene expression. Two-component pathways thus often enable cells to sense and respond to stimuli by inducing changes in transcription.

[Interactions and regulation (reference wiring, genes placed by orthology)]
* Orthophosphate is linked to RHPLAN_64770 [phoR] (relation type not given).
* RHPLAN_64770 [phoR] activates RHPLAN_64710 [phoB] by phosphorylation.
* RHPLAN_64710 [phoB] induces expression of RHPLAN_11440 [ALP].
* Potassium cation is linked to RHPLAN_14740 [envZ] (relation type not given).
* RHPLAN_14740 [envZ] activates RHPLAN_14730 [ompR] by phosphorylation.
* Potassium cation activates RHPLAN_31380 [kdpD].
* RHPLAN_31380 [kdpD] activates RHPLAN_31390 [kdpE] by phosphorylation.
* RHPLAN_31390 [kdpE] induces expression of RHPLAN_31350 [kdpA], RHPLAN_31360 [kdpB] and RHPLAN_31370 [kdpC].
* RHPLAN_70150 [glnD] activates RHPLAN_38400 [glnB].
* RHPLAN_38400 [glnB] activates RHPLAN_39660 [glnL].
* RHPLAN_39660 [glnL] activates RHPLAN_39670 [glnG] by phosphorylation.
* RHPLAN_39670 [glnG] induces expression of RHPLAN_00630 [glnA] group (RHPLAN_00630 [glnA], RHPLAN_15980 [glnA], RHPLAN_26430 [glnA], RHPLAN_38390 [glnA]).
* Nitrogen is linked to RHPLAN_39660 [glnL] and RHPLAN_39680 [ntrY] (relation type not given).
* RHPLAN_39680 [ntrY] activates RHPLAN_39690 [ntrX] by phosphorylation.
* RHPLAN_67600 [chvG] activates RHPLAN_67590 [chvI] by phosphorylation.
* The complex of RHPLAN_20160 [cheA]/RHPLAN_59220 [cheA]/RHPLAN_68660 [cheA] + RHPLAN_00270 [mcp] group (RHPLAN_00270 [mcp], RHPLAN_02820 [mcp], RHPLAN_10700 [mcp], RHPLAN_11510 [mcp], RHPLAN_11520 [mcp], RHPLAN_20100 [mcp], RHPLAN_23500 [mcp], RHPLAN_29760 [mcp], RHPLAN_41090 [mcp], RHPLAN_43180 [mcp], RHPLAN_51760 [mcp], RHPLAN_63580 [mcp], RHPLAN_65480 [mcp], RHPLAN_68710 [mcp], RHPLAN_70260 [mcp]) + RHPLAN_20110 [cheW] group (RHPLAN_20110 [cheW], RHPLAN_59210 [cheW], RHPLAN_63570 [cheW], RHPLAN_67440 [cheW], RHPLAN_68720 [cheW]) activates RHPLAN_15590 [cheY] group (RHPLAN_15590 [cheY], RHPLAN_20150 [cheY], RHPLAN_42680 [cheY], RHPLAN_59200 [cheY], RHPLAN_61590 [cheY], RHPLAN_68650 [cheY], RHPLAN_68670 [cheY], RHPLAN_70730 [cheY]) and RHPLAN_20120 [cheB] group (RHPLAN_20120 [cheB], RHPLAN_38560 [cheB], RHPLAN_59190 [cheB], RHPLAN_68680 [cheB], RHPLAN_38550 [cheBR]) by phosphorylation.
* RHPLAN_20120 [cheB] group inhibits RHPLAN_00270 [mcp] group by demethylation.
* RHPLAN_20140 [cheR] group (RHPLAN_20140 [cheR], RHPLAN_59180 [cheR], RHPLAN_68700 [cheR], RHPLAN_38550 [cheBR]) activates RHPLAN_00270 [mcp] group by methylation.
* RHPLAN_29150 [divJ] activates RHPLAN_40270 [pleD] and RHPLAN_22750 [divK]/RHPLAN_40280 [divK]/RHPLAN_69270 [divK] by phosphorylation.
* RHPLAN_22750 [divK]/RHPLAN_40280 [divK]/RHPLAN_69270 [divK] activates RHPLAN_30140 [pleC]/RHPLAN_31040 [pleC].
* RHPLAN_22750 [divK]/RHPLAN_40280 [divK]/RHPLAN_69270 [divK] indirectly inhibits RHPLAN_48530 [cckA].
* RHPLAN_48530 [cckA] activates RHPLAN_59230 [chpT] by phosphorylation.
* RHPLAN_59230 [chpT] inhibits RHPLAN_17420 [cpdR] by phosphorylation.
* RHPLAN_59230 [chpT] activates RHPLAN_59070 [ctrA] by phosphorylation.
* RHPLAN_30140 [pleC]/RHPLAN_31040 [pleC] activates RHPLAN_40270 [pleD] by phosphorylation.
* RHPLAN_40270 [pleD] is linked to 3',5'-Cyclic diGMP (relation type not given).
* Oxygen is linked to RHPLAN_66030 [fixL] (relation type not given).
* RHPLAN_66030 [fixL] activates RHPLAN_66040 [fixJ] by phosphorylation.
* RHPLAN_66040 [fixJ] induces expression of RHPLAN_00410 [fixK]/RHPLAN_66020 [fixK].
* RHPLAN_70220 [regB] activates RHPLAN_70230 [regA] by phosphorylation.
* RHPLAN_70230 [regA] induces expression of RHPLAN_18960 [CYC] group (RHPLAN_18960 [CYC], RHPLAN_27930 [CYC], RHPLAN_37330 [CYC], RHPLAN_39950 [CYC], RHPLAN_65490 [CYC], RHPLAN_66000 [CYC], RHPLAN_67250 [CYC]), RHPLAN_05580 [UQCRFS1]/RHPLAN_24800 [UQCRFS1], RHPLAN_24810 [CYTB], RHPLAN_24820 [CYC1], RHPLAN_65990 [ccoN], RHPLAN_65980 [ccoO], RHPLAN_65970 [ccoQ], RHPLAN_65960 [ccoP], RHPLAN_25140 [cydA] and RHPLAN_25130 [cydB].

[Genes]
* RHPLAN_64770: phosphate regulon sensor protein PhoR [K07636; EC 2.7.13.3]
* RHPLAN_64710: two-component regulatory system response regulator [K07657]
* RHPLAN_11440: alkaline phosphatase [K01077; EC 3.1.3.1]
* RHPLAN_11450: alkaline phosphatase transmembrane protein [K01113; EC 3.1.3.1]
* RHPLAN_14750: alkaline phosphatase D [K01113; EC 3.1.3.1]
* RHPLAN_47460: alkaline phosphatase [K01113; EC 3.1.3.1]
* RHPLAN_46980: phosphate ABC transporter substrate-binding protein [K02040]
* RHPLAN_54320: phosphate ABC transporter substrate-binding protein [K02040]
* RHPLAN_61920: phosphate ABC transporter substrate-binding protein [K02040]
* RHPLAN_64760: phosphate ABC transporter, phosphate-binding protein PstS [K02040]
* RHPLAN_14740: two-component hybrid sensor and regulator [K07638; EC 2.7.13.3]
* RHPLAN_14730: two component transcriptional regulator, winged helix family [K07659]
* RHPLAN_46270: Osmosensitive K+ channel histidine kinase KdpD [K07639; EC 2.7.13.3]
* RHPLAN_30010: DO-like serine protease [K04771; EC 3.4.21.107]
* RHPLAN_57460: HtrA protease/chaperone protein [K04771; EC 3.4.21.107]
* RHPLAN_69400: periplasmic serine protease, Do/DeqQ family [K04771; EC 3.4.21.107]
* RHPLAN_09120: RND family efflux transporter MFP subunit [K07799]
* RHPLAN_34200: secretion protein HlyD [K07799]
* RHPLAN_42180: multidrug efflux system, subunit A [K07799]
* RHPLAN_50680: RND family efflux transporter MFP subunit [K07799]
* RHPLAN_57420: RND family efflux transporter MFP subunit [K07799]
* RHPLAN_63310: membrane fusion protein MdtA [K07799]
* RHPLAN_09130: hydrophobe/amphiphile efflux-1 (HAE1) family RND transporter [K07788]
* RHPLAN_34210: RND multidrug efflux transporter [K07788]
* RHPLAN_42170: AcrB/AcrD/AcrF family protein [K07788]
* RHPLAN_50670: acriflavin resistance protein [K07788]
* RHPLAN_57430: acriflavin resistance protein [K07788]
* RHPLAN_63300: multidrug resistance protein MdtB [K07788]
* RHPLAN_09140: acriflavin resistance protein [K07789]
* RHPLAN_63290: multidrug resistance protein MdtC [K07789]
* RHPLAN_06240: flagellin [K02406]
* RHPLAN_08280: flagellin domain-containing protein [K02406]
* RHPLAN_48910: flagellin domain-containing protein [K02406]
* RHPLAN_48920: flagellin domain-containing protein [K02406]
* RHPLAN_65500: Flagellar hook-associated protein FliD [K02406]
* RHPLAN_68740: flagellin [K02406]
* RHPLAN_32000: flagellar motor rotation protein MotA [K02556]
* RHPLAN_31380: osmosensitive K+ channel histidine kinase [K07646; EC 2.7.13.3]
* RHPLAN_31390: two component transcriptional regulator [K07667]
* RHPLAN_31350: potassium-transporting ATPase subunit A [K01546]
* RHPLAN_31360: potassium-transporting ATPase subunit B [K01547; EC 7.2.2.6]
* RHPLAN_31370: potassium-transporting ATPase subunit C [K01548]
* RHPLAN_01230: TTT family tricarboxylate transporter [K07793]
* RHPLAN_10290: tripartite tricarboxylate transporter(TTT) family protein TctA [K07793]
* RHPLAN_13100: tricarboxylate transport membrane protein [K07793]
* RHPLAN_36170: Tripartite tricarboxylate transporter TctA family [K07793]
* RHPLAN_53870: TTT family tricarboxylate transporter TctA [K07793]
* RHPLAN_57530: Tripartite tricarboxylate transporter TctA family [K07793]
* RHPLAN_61250: Tricarboxylate transport membrane protein TctA [K07793]
* RHPLAN_62410: tripartite tricarboxylate transporter TctA family protein [K07793]
* RHPLAN_65070: TTT family tricarboxylate transporter TctA [K07793]
* RHPLAN_01240: Tripartite tricarboxylate transporter TctB family [K07794]
* RHPLAN_10280: tripartite tricarboxylate transporter(TTT) family protein TctB [K07794]
* RHPLAN_13090: Tripartite tricarboxylate transporter TctB family [K07794]
* RHPLAN_53860: Tripartite tricarboxylate transporter TctB family [K07794]
* RHPLAN_57540: tripartite tricarboxylate transporter TctB family [K07794]
* RHPLAN_61240: Tripartite tricarboxylate transporter TctB family [K07794]
* RHPLAN_13080: tricarboxylate transport protein [K07795]
* RHPLAN_18900: extra-cytoplasmic solute receptor family protein [K07795]
* RHPLAN_57520: tricarboxylate transport protein [K07795]
* RHPLAN_59660: tricarboxylate binding receptor [K07795]
* RHPLAN_59670: tripartite tricarboxylate transporter receptor family protein [K07795]
* RHPLAN_61230: TRAP-T family transporter periplasmic binding protein [K07795]
* RHPLAN_38270: cytochrome oxidase assembly protein [K02259; EC 1.17.99.9]
* RHPLAN_00010: chromosomal replication initiation protein [K02313]
* RHPLAN_67600: integral membrane sensor signal transduction histidine kinase [K14980; EC 2.7.13.3]
* RHPLAN_67590: two-component transcriptional regulator ChvI [K14981]
* RHPLAN_05540: D-Ala-D-Ala dipeptidase [K08641; EC 3.4.13.22]
* RHPLAN_04560: L-malyl-CoA/beta-methylmalyl-CoA lyase [K01644; EC 4.1.3.34]
* RHPLAN_27270: citrate lyase subunit beta [K01644; EC 4.1.3.34]
* RHPLAN_42740: Hydroxymethylglutaryl-CoA lyase [K01644; EC 4.1.3.34]
* RHPLAN_59160: D-isomer specific 2-hydroxyacid dehydrogenase, NAD-binding [K01644; EC 4.1.3.34]
* RHPLAN_68370: malate dehydrogenase [K00027; EC 1.1.1.38]
* RHPLAN_65470: major facilitator superfamily oxalate/formate antiporter [K08177]
* RHPLAN_30920: nitrate reductase subunit alpha NarG [K00370; EC 1.7.5.1, 1.7.99.-]
* RHPLAN_30930: nitrate reductase subunit beta NarH [K00371; EC 1.7.5.1, 1.7.99.-]
* RHPLAN_30950: respiratory nitrate reductase subunit gamma NarI [K00374; EC 1.7.5.1, 1.7.99.-]
* RHPLAN_30940: nitrate reductase molybdenum cofactor assembly chaperone NarJ [K00373]
* RHPLAN_21830: integral membrane sensor signal transduction histidine kinase [K07675; EC 2.7.13.3]
* RHPLAN_21820: LuxR family transcriptional regulator [K07689]
* RHPLAN_52980: fatty acid desaturase [K10255; EC 1.14.19.23, 1.14.19.45]
* RHPLAN_57690: fatty acid desaturase [K10255; EC 1.14.19.23, 1.14.19.45]
* RHPLAN_46710: Flp/Fap pilin protein [K02651]
* RHPLAN_66970: Flp/Fap pilin protein [K02651]
* RHPLAN_67010: Flp/Fap pilin protein [K02651]
* RHPLAN_03950: Flp pilus assembly protein RcpC/CpaB [K02279]
* RHPLAN_52850: Flp pilus assembly protein CpaB [K02279]
* RHPLAN_67030: Flp pilus assembly CpaB [K02279]
* RHPLAN_03960: Type II/IV secretion system secretin RcpA/CpaC, associated with Flp pilus assembly [K02280]
* RHPLAN_52770: pilus assembly protein CpaC [K02280]
* RHPLAN_67040: Flp pilus assembly protein, secretin CpaC [K02280]
* RHPLAN_03980: Flp pilus assembly protein, ATPase CpaE [K02282]
* RHPLAN_52840: Flp pilus assembly protein, ATPase CpaE [K02282]
* RHPLAN_67060: Flp pilus assembly protein, ATPase CpaE [K02282]
* RHPLAN_03990: Flp pilus assembly protein, ATPase CpaF [K02283; EC 7.4.2.8]
* RHPLAN_52830: Flp pilus assembly protein, ATPase CpaF [K02283; EC 7.4.2.8]
* RHPLAN_67070: Flp pilus assembly protein CpaF [K02283; EC 7.4.2.8]
* RHPLAN_04000: Flp pilus assembly protein TadB [K12510]
* RHPLAN_52820: Flp pilus assembly protein TadB [K12510]
* RHPLAN_67080: Flp pilus assembly protein TadB [K12510]
* RHPLAN_04010: Flp pilus assembly protein TadC [K12511]
* RHPLAN_52810: Flp pilus assembly protein TadC [K12511]
* RHPLAN_67090: Flp pilus assembly protein TadC [K12511]
* RHPLAN_29750: hypothetical protein [K27080]
* RHPLAN_70150: PII uridylyltransferase [K00990; EC 2.7.7.59]
* RHPLAN_38400: nitrogen regulatory protein P-II [K04751]
* RHPLAN_39660: nitrogen regulation protein NtrB [K07708; EC 2.7.13.3]
* RHPLAN_39670: nitrogen metabolism transcriptional regulator NtrC [K07712]
* RHPLAN_00630: glutamine synthetase [K01915; EC 6.3.1.2]
* RHPLAN_15980: glutamate--ammonia ligase [K01915; EC 6.3.1.2]
* RHPLAN_26430: L-glutamine synthetase [K01915; EC 6.3.1.2]
* RHPLAN_38390: L-glutamine synthetase [K01915; EC 6.3.1.2]
* RHPLAN_39680: nitrogen regulation protein NtrY [K13598; EC 2.7.13.3]
* RHPLAN_39690: nitrogen assimilation regulatory protein NtrX [K13599]
* RHPLAN_44610: acetyl-CoA acetyltransferase [K00626; EC 2.3.1.9]
* RHPLAN_52070: acetyl-CoA C-acetyltransferase [K00626; EC 2.3.1.9]
* RHPLAN_61190: acetyl-CoA acetyltransferase [K00626; EC 2.3.1.9]
* RHPLAN_64180: 3-ketoacyl-CoA thiolase [K00626; EC 2.3.1.9]
* RHPLAN_69380: acetyl-CoA acetyltransferase [K00626; EC 2.3.1.9]
* RHPLAN_40330: Na+/H+ dicarboxylate symporter [K11103]
* RHPLAN_42240: C4-dicarboxylate transporter [K11103]
* RHPLAN_64810: Na+/H+ dicarboxylate symporter [K11103]
* RHPLAN_03760: RNA polymerase sigma-54 factor RpoN [K03092]
* RHPLAN_20140: chemotaxis protein CheR [K00575; EC 2.1.1.80]
* RHPLAN_59180: Chemotaxis protein methyltransferase CheR [K00575; EC 2.1.1.80]
* RHPLAN_68700: chemotaxis protein methyltransferase CheR [K00575; EC 2.1.1.80]
* RHPLAN_38550: Chemotaxis protein methyltransferase CheR [K13924; EC 2.1.1.80, 3.1.1.61]
* RHPLAN_00270: methyl-accepting chemotaxis sensory transducer with Pas/Pac sensor [K03406]
* RHPLAN_02820: methyl-accepting chemotaxis protein [K03406]
* RHPLAN_10700: methyl-accepting chemotaxis sensory transducer [K03406]
* RHPLAN_11510: methyl-accepting chemotaxis protein [K03406]
* RHPLAN_11520: methyl-accepting chemotaxis protein [K03406]
* RHPLAN_20100: methyl-accepting chemotaxis sensory transducer [K03406]
* RHPLAN_23500: methyl-accepting chemotaxis protein [K03406]
* RHPLAN_29760: methyl-accepting chemotaxis protein [K03406]
* RHPLAN_41090: methyl-accepting chemotaxis protein [K03406]
* RHPLAN_43180: methyl-accepting chemotaxis protein [K03406]
* RHPLAN_51760: methyl-accepting chemotaxis protein [K03406]
* RHPLAN_63580: methyl-accepting chemotaxis protein [K03406]
* RHPLAN_65480: methyl-accepting chemotaxis protein [K03406]
* RHPLAN_68710: methyl-accepting chemotaxis sensory transducer with Pas/Pac sensor [K03406]
* RHPLAN_70260: methyl-accepting chemotaxis sensory transducer [K03406]
* RHPLAN_20110: chemotaxis signal transduction protein CheW [K03408]
* RHPLAN_59210: chemotaxis signal transduction/oligomerization protein CheW2 [K03408]
* RHPLAN_63570: chemotaxis protein CheW [K03408]
* RHPLAN_67440: chemotaxis protein CheW [K03408]
* RHPLAN_68720: chemotaxis protein CheW [K03408]
* RHPLAN_20160: chemotaxis protein CheA [K03407; EC 2.7.13.3]
* RHPLAN_59220: signal transduction histidine kinase CheA [K03407; EC 2.7.13.3]
* RHPLAN_68660: chemotaxis histidine kinase protein CheAI [K03407; EC 2.7.13.3]
* RHPLAN_15590: chemotaxis protein CheY [K03413]
* RHPLAN_20150: Two-component chemotaxis response transcriptional regulator cheY [K03413]
* RHPLAN_42680: Chemotaxis protein CheYIII [K03413]
* RHPLAN_59200: chemotaxis response regulator CheY2 [K03413]
* RHPLAN_61590: two-component response regulator [K03413]
* RHPLAN_68650: chemotaxis protein CheY [K03413]
* RHPLAN_68670: chemotaxis response regulator receiver CheYI [K03413]
* RHPLAN_70730: two component, sigma54 specific, transcriptional regulator, Fis family [K03413]
* RHPLAN_20120: response regulator receiver modulated CheB methylesterase [K03412; EC 3.1.1.61, 3.5.1.44]
* RHPLAN_38560: protein-glutamate methylesterase protein [K03412; EC 3.1.1.61, 3.5.1.44]
* RHPLAN_59190: chemotaxis response regulator protein-glutamate methylesterase CheB [K03412; EC 3.1.1.61, 3.5.1.44]
* RHPLAN_68680: response regulator receiver modulated CheB methylesterase [K03412; EC 3.1.1.61, 3.5.1.44]
* RHPLAN_30140: Two-component sensor histidine kinase PleC [K07716; EC 2.7.13.3]
* RHPLAN_31040: sensor signal transduction histidine kinase [K07716; EC 2.7.13.3]
* RHPLAN_40270: diguanylate cyclase (GGDEF) domain-containing protein [K02488; EC 2.7.7.65]
* RHPLAN_29150: Two-component sensor histidine kinase [K11357; EC 2.7.13.3]
* RHPLAN_22750: two-component response regulator [K11443]
* RHPLAN_40280: Chemotaxis protein CheV [K11443]
* RHPLAN_69270: two-component response regulator [K11443]
* RHPLAN_48530: multi-sensor hybrid histidine kinase [K13587; EC 2.7.13.3]
* RHPLAN_59230: hypothetical protein [K13588]
* RHPLAN_59070: two component transcriptional regulator, winged helix family [K13584]
* RHPLAN_17420: Two-component response regulator [K13589]
* RHPLAN_00970: TRAP dicarboxylate transporter subunit DctP [K11688]
* RHPLAN_02740: TRAP dicarboxylate transporter subunit DctP [K11688]
* RHPLAN_14400: family 7 extracellular solute-binding protein [K11688]
* RHPLAN_14460: TRAP-type mannitol/chloroaromatic compound transport system, periplasmic component [K11688]
* RHPLAN_20740: TRAP dicarboxylate transporter subunit DctP [K11688]
* RHPLAN_22250: TRAP dicarboxylate transporter, DctP subunit, putative [K11688]
* RHPLAN_24290: TRAP-type C4-dicarboxylate transport system, periplasmic component [K11688]
* RHPLAN_31180: TRAP transporter solute receptor [K11688]
* RHPLAN_31190: mannitol ABC transporter substrate-binding protein [K11688]
* RHPLAN_31200: TRAP-type mannitol/chloroaromatic compound transport system, periplasmic component [K11688]
* RHPLAN_46560: TRAP dicarboxylate transporter subunit DctP [K11688]
* RHPLAN_48640: TRAP dicarboxylate transporter subunit DctP [K11688]
* RHPLAN_49610: TRAP transporter solute receptor [K11688]
* RHPLAN_50860: C4-dicarboxylate-binding periplasmic protein [K11688]
* RHPLAN_51500: TRAP dicarboxylate transporter, DctP subunit [K11688]
* RHPLAN_51680: C4-dicarboxylate-binding periplasmic protein DctP [K11688]
* RHPLAN_55410: tripartite ATP-independent periplasmic transporter solute receptor, DctP family [K11688]
* RHPLAN_57760: TRAP dicarboxylate transporter subunit DctP [K11688]
* RHPLAN_62070: TRAP dicarboxylate family transporter subunit DctP [K11688]
* RHPLAN_68220: TRAP dicarboxylate transporter subunit DctP [K11688]
* RHPLAN_68770: TRAP dicarboxylate transporter subunit DctP [K11688]
* RHPLAN_70030: TRAP dicarboxylate family transporter subunit DctP [K11688]
* RHPLAN_00960: tripartite AtP-independent periplasmic transporter subunit DctQ [K11689]
* RHPLAN_02750: TRAP dicarboxylate transporter subunit DctQ [K11689]
* RHPLAN_13940: TRAP dicarboxylate transporter, DctQ subunit [K11689]
* RHPLAN_14410: tripartite AtP-independent periplasmic transporter subunit DctQ [K11689]
* RHPLAN_20750: TRAP dicarboxylate transporter subunit DctQ [K11689]
* RHPLAN_24270: TRAP-type C4-dicarboxylate transport system, small permease component [K11689]
* RHPLAN_31230: ferrochelatase [K11689]
* RHPLAN_46550: tripartite ATP-independent periplasmic transporter DctQ [K11689]
* RHPLAN_48650: tripartite AtP-independent periplasmic transporter subunit DctQ [K11689]
* RHPLAN_50870: tripartite ATP-independent periplasmic transporter DctQ [K11689]
* RHPLAN_51670: tripartite ATP-independent periplasmic transporter DctQ [K11689]
* RHPLAN_55420: Tripartite ATP-independent periplasmic transporter subunit DctQ [K11689]
* RHPLAN_62060: tripartite ATP-independent periplasmic transporter DctQ [K11689]
* RHPLAN_68210: tripartite ATP-independent periplasmic transporter subunit DctQ [K11689]
* RHPLAN_68750: tripartite ATP-independent periplasmic transporter DctQ [K11689]
* RHPLAN_70040: TRAP dicarboxylate family transporter subunit DctQ [K11689]
* RHPLAN_00950: TRAP dicarboxylate transporter subunit DctM [K11690]
* RHPLAN_02760: TRAP dicarboxylate transporter subunit DctM [K11690]
* RHPLAN_13950: C4 dicarboxylate transporter permease [K11690]
* RHPLAN_14420: TRAP dicarboxylate transporter subunit DctM [K11690]
* RHPLAN_20760: TRAP C4-dicarboxylate transport system permease DctM [K11690]
* RHPLAN_22270: TRAP-type C4-dicarboxylate transport system large permease [K11690]
* RHPLAN_24280: TRAP transporter, DctM subunit [K11690]
* RHPLAN_31220: TRAP transporter, DctM subunit [K11690]
* RHPLAN_46540: TRAP dicarboxylate transporter subunit DctM [K11690]
* RHPLAN_48660: TRAP dicarboxylate transporter subunit DctM [K11690]
* RHPLAN_50880: TRAP dicarboxylate transporter subunit DctM [K11690]
* RHPLAN_51660: TRAP dicarboxylate transporter, DctM subunit [K11690]
* RHPLAN_55430: TRAP dicarboxylate transporter subunit DctM [K11690]
* RHPLAN_62050: TRAP dicarboxylate transporter, DctM subunit [K11690]
* RHPLAN_68200: TRAP dicarboxylate transporter subunit DctM [K11690]
* RHPLAN_68760: TRAP dicarboxylate transporter subunit DctM [K11690]
* RHPLAN_70050: TRAP dicarboxylate family transporter subunit DctM [K11690]
* RHPLAN_59630: two component transcriptional regulator, LuxR family [K13041]
* RHPLAN_66030: multi-sensor signal transduction histidine kinase FixL [K14986; EC 2.7.13.3]
* RHPLAN_66040: Two-component nitrogen fixation transcriptional regulator FixJ [K14987]
* RHPLAN_00410: transcriptional regulator, Crp/Fnr family [K15861]
* RHPLAN_66020: nitrogen fixation regulation protein FixK [K15861]
* RHPLAN_58880: Fis family transcriptional regulator FlbD [K10943]
* RHPLAN_01160: CarD family transcriptional regulator [K10914]
* RHPLAN_06100: Crp/Fnr family transcriptional regulator [K10914]
* RHPLAN_10620: transcriptional regulator, Crp/Fnr family [K10914]
* RHPLAN_12450: Crp/FNR family transcriptional regulator [K10914]
* RHPLAN_12620: Crp/Fnr family transcriptional regulator [K10914]
* RHPLAN_29500: transcriptional regulator, Crp/Fnr family [K10914]
* RHPLAN_53140: Crp/Fnr family transcriptional regulator [K10914]
* RHPLAN_69220: Crp/FNR family transcriptional regulator [K10914]
* RHPLAN_15990: glutaminase [K01425; EC 3.5.1.2]
* RHPLAN_70220: sensory transduction histidine kinase [K15011; EC 2.7.13.3]
* RHPLAN_70230: two component Fis family transcriptional regulator [K15012]
* RHPLAN_05580: ubiquinol-cytochrome c reductase, iron-sulfur subunit [K00411; EC 7.1.1.8]
* RHPLAN_24800: ubiquinol-cytochrome C reductase iron-sulfur subunit [K00411; EC 7.1.1.8]
* RHPLAN_24810: cytochrome b/b6 [K00412]
* RHPLAN_24820: cytochrome c1 [K00413]
* RHPLAN_18960: cytochrome c2 [K08738]
* RHPLAN_27930: cytochrome c2 [K08738]
* RHPLAN_37330: cytochrome c2 [K08738]
* RHPLAN_39950: cytochrome c, class I [K08738]
* RHPLAN_65490: Cache type 2 domain-containing protein [K08738]
* RHPLAN_66000: cytochrome c, class I [K08738]
* RHPLAN_67250: cytochrome c, class I [K08738]
* RHPLAN_65990: cytochrome c oxidase, cbb3-type, subunit I, FixN [K00404; EC 7.1.1.9]
* RHPLAN_65980: cytochrome c oxidase, cbb3-type, subunit II, FixO [K00405]
* RHPLAN_65970: cytochrome c oxidase, cbb3-type, CcoQ subunit, FixQ [K00407]
* RHPLAN_65960: cytochrome c oxidase, cbb3-type, subunit III, FixP [K00406]
* RHPLAN_25140: cytochrome bd ubiquinol oxidase subunit I [K00425; EC 7.1.1.7]
* RHPLAN_25130: cytochrome d ubiquinol oxidase subunit II [K00426; EC 7.1.1.7]
* RHPLAN_22970: type I secretion outer membrane protein, TolC family [K12340]
* RHPLAN_34070: TolC family type I secretion outer membrane protein [K12340]
* RHPLAN_53490: capsule polysaccharide export outer membrane protein [K01991]
* RHPLAN_70790: polysaccharide export protein [K01991]
* RHPLAN_38240: succinoglycan transport protein [K16692; EC 2.7.10.3]
* RHPLAN_11750: two-component hybrid sensor and regulator [K20974; EC 2.7.13.3]
* RHPLAN_63560: sensor histidine kinase [K20974; EC 2.7.13.3]
